Thiamine metabolism - Gordonia amarae
KEGG pathway gam00730
Organism: Gordonia amarae (Prokaryotes > Bacteria > Actinomycetota > Gordonia)
The steps and any description are KEGG's general ones. This genome's genes are matched to them by orthology.
Only part of this genome's gene assignments is listed here.
Class: Metabolism > Metabolism of cofactors and vitamins

Thiamine biosynthesis, prokaryotes, AIR (+ DXP/glycine) => TMP/TPP (module M00895, partly present):
(1) Sulfur-carrier protein => Adenylyl-[sulfur-carrier protein]. Reaction R07459.
(2) Adenylyl-[sulfur-carrier protein] => Thiocarboxy-[sulfur-carrier protein]. Reaction R07461.
(3) New starting compound: Glycine => Iminoglycine. Glycine + Oxygen <=> Iminoglycine + Hydrogen peroxide (R07463, EC 1.4.3.19). Catalysed by glycine oxidase: GII34_20515.
(4) 1-Deoxy-D-xylulose 5-phosphate + Iminoglycine + Thiocarboxy-[sulfur-carrier protein] => 2-[(2R,5Z)-2-Carboxy-4-methylthiazol-5(2H)-ylidene]ethyl phosphate. 1-Deoxy-D-xylulose 5-phosphate + Iminoglycine + Thiocarboxy-[sulfur-carrier protein] <=> 2-[(2R,5Z)-2-Carboxy-4-methylthiazol-5(2H)-ylidene]ethyl phosphate + Sulfur-carrier protein + 2 H2O (R10247, EC 2.8.1.10). Catalysed by thiazole synthase: thiG (GII34_20505).
(5) 2-[(2R,5Z)-2-Carboxy-4-methylthiazol-5(2H)-ylidene]ethyl phosphate => 2-(2-Carboxy-4-methylthiazol-5-yl)ethyl phosphate. Reaction R09977.
(6) New starting compound: Aminoimidazole ribotide => 4-Amino-2-methyl-5-(phosphooxymethyl)pyrimidine. Aminoimidazole ribotide + S-Adenosyl-L-methionine <=> 4-Amino-2-methyl-5-(phosphooxymethyl)pyrimidine + 5'-Deoxyadenosine + L-Methionine + Formate + CO (R03472, EC 4.1.99.17). Catalysed by phosphomethylpyrimidine synthase: thiC (GII34_03130).
(7) 4-Amino-2-methyl-5-(phosphooxymethyl)pyrimidine => 4-Amino-5-hydroxymethyl-2-methylpyrimidine diphosphate. ATP + 4-Amino-2-methyl-5-(phosphooxymethyl)pyrimidine <=> ADP + 4-Amino-5-hydroxymethyl-2-methylpyrimidine diphosphate (R04509, EC 2.7.4.7). Catalysed by hydroxymethylpyrimidine/phosphomethylpyrimidine kinase: thiD (GII34_03125).
(8) 4-Amino-5-hydroxymethyl-2-methylpyrimidine diphosphate + 2-(2-Carboxy-4-methylthiazol-5-yl)ethyl phosphate => Thiamin monophosphate. 4-Amino-5-hydroxymethyl-2-methylpyrimidine diphosphate + 2-(2-Carboxy-4-methylthiazol-5-yl)ethyl phosphate <=> Thiamin monophosphate + Diphosphate + CO2 (R10712, EC 2.5.1.3). Catalysed by thiamine-phosphate pyrophosphorylase: GII34_20525.
(9) Thiamin monophosphate => Thiamin diphosphate. ATP + Thiamin monophosphate <=> ADP + Thiamin diphosphate (R00617, EC 2.7.4.16). Catalysed by thiamine-monophosphate kinase: GII34_15410.

Thiamine salvage pathway, HMP/HET => TMP (module M00899, partly present):
(1) 5-(2-Hydroxyethyl)-4-methylthiazole => 4-Methyl-5-(2-phosphooxyethyl)thiazole. Reaction R04448.
(2) New starting compound: 4-Amino-5-hydroxymethyl-2-methylpyrimidine => 4-Amino-2-methyl-5-(phosphooxymethyl)pyrimidine. ATP + 4-Amino-5-hydroxymethyl-2-methylpyrimidine <=> ADP + 4-Amino-2-methyl-5-(phosphooxymethyl)pyrimidine (R03471, EC 2.7.1.49). Catalysed by hydroxymethylpyrimidine/phosphomethylpyrimidine kinase: thiD.
(3) 4-Amino-2-methyl-5-(phosphooxymethyl)pyrimidine => 4-Amino-5-hydroxymethyl-2-methylpyrimidine diphosphate. Reaction R04509 (thiD), as in step 7 of module M00895.
(4) 4-Amino-5-hydroxymethyl-2-methylpyrimidine diphosphate + 4-Methyl-5-(2-phosphooxyethyl)thiazole => Thiamin monophosphate. 4-Amino-5-hydroxymethyl-2-methylpyrimidine diphosphate + 4-Methyl-5-(2-phosphooxyethyl)thiazole <=> Diphosphate + Thiamin monophosphate (R03223, EC 2.5.1.3). Catalysed by thiamine-phosphate pyrophosphorylase: GII34_20525.

Further reactions:
Thiamin monophosphate => Thiamine. Thiamin monophosphate + H2O <=> Thiamine + Orthophosphate (R02135, EC 3.1.3.100). Catalysed by ribosome biogenesis GTPase / thiamine phosphate phosphatase: rsgA (GII34_07520), rsgA (GII34_17320).
Thiamin diphosphate => Thiamin monophosphate. Thiamin diphosphate + H2O <=> Thiamin monophosphate + Orthophosphate (R00615, EC 3.6.1.-). Catalysed by ribosome biogenesis GTPase / thiamine phosphate phosphatase: rsgA.
Thiamin diphosphate => Thiamin triphosphate. Thiamin diphosphate + ADP <=> Thiamin triphosphate + AMP (R11319, EC 2.7.4.3). Catalysed by adenylate kinase: GII34_17595.
D-Glyceraldehyde 3-phosphate + Pyruvate => 1-Deoxy-D-xylulose 5-phosphate. Pyruvate + D-Glyceraldehyde 3-phosphate <=> 1-Deoxy-D-xylulose 5-phosphate + CO2 (R05636, EC 2.2.1.7). Catalysed by 1-deoxy-D-xylulose-5-phosphate synthase: dxs (GII34_10505).
[Enzyme]-cysteine + L-Cysteine => [Enzyme]-S-sulfanylcysteine. [Enzyme]-cysteine + L-Cysteine <=> [Enzyme]-S-sulfanylcysteine + L-Alanine (R07460, EC 2.8.1.7). Catalysed by cysteine desulfurase: GII34_15775.
